L-arginine biosynthesis in Pontimicrobium aquaticum

Class: Amino-acid biosynthesis. Proteins placed by automatic annotation (unreviewed entries).

Sub-pathway: N(2)-acetyl-L-ornithine from L-glutamate
Step 2 of 4: acetylglutamate kinase (EC 2.7.2.8). Genes: argB (E5167_03215, A0A4U0EY77)
  N-acetyl-L-glutamate + ATP = N-acetyl-L-glutamyl 5-phosphate + ADP [RHEA:14629]
Step 3 of 4: N-acetyl-gamma-glutamyl-phosphate reductase (EC 1.2.1.38). Genes: argC (E5167_03200, A0A4U0EY86)
  N-acetyl-L-glutamate 5-semialdehyde + phosphate + NADP(+) = N-acetyl-L-glutamyl 5-phosphate + NADPH + H(+) [RHEA:21588]

Sub-pathway: carbamoyl phosphate from bicarbonate
Step 1 of 1: carbamoyl-phosphate synthase (glutamine-hydrolyzing) (EC 6.3.5.5). Genes: carA (E5167_04445, A0A4U0F0F6)
  hydrogencarbonate + L-glutamine + 2 ATP + H2O = carbamoyl phosphate + L-glutamate + 2 ADP + phosphate + 2 H(+) [RHEA:18633]
  L-glutamine + H2O = L-glutamate + NH4(+) [RHEA:15889]

Sub-pathway: L-arginine from L-ornithine and carbamoyl phosphate
Step 3 of 3: argininosuccinate lyase (EC 4.3.2.1). Genes: argH (E5167_03225, A0A4U0EYI7)
  2-(N(omega)-L-arginino)succinate = fumarate + L-arginine [RHEA:24020]

Not placed at a step:
Member: N-succinylornithine carbamoyltransferase (EC 2.1.3.11). Genes: argF' (E5167_03210, A0A4U0EY64)
  N(2)-succinyl-L-ornithine + carbamoyl phosphate = N(2)-succinyl-L-citrulline + phosphate + H(+) [RHEA:25884]
Other members. Genes: E5167_03195 (A0A4U0EZ82)
